# Photosynthesis > calvin cycle > triosephosphate isomerase

Organism: Phyllostachys edulis
Source: MapMan bin assignment (PLAZA 5.0)

Genes assigned to this bin (3):
- PH02Gene07927
- PH02Gene31528
- PH02Gene05123

Identifier: 1.2.4
Parent bin: Photosynthesis > calvin cycle
